Photosynthesis > photophosphorylation > chlororespiration > NADH dehydrogenase-like (NDH) complex > assembly and maintenance > Cpn60 chaperonin heterodimer > subunit beta
Erigeron canadensis, MapMan bin assignment (PLAZA 5.0)

Identifier: 1.1.8.1.6.2.2
Parent bin: Photosynthesis > photophosphorylation > chlororespiration > NADH dehydrogenase-like (NDH) complex > assembly and maintenance > Cpn60 chaperonin heterodimer

Genes assigned to this bin (4):
- ECA232G5021
- ECA233G0264
- ECA234G3680
- ECA238G0215
